autosomal dominant nonsyndromic deafness 40
Mus musculus, Rat Genome Database disease ontology annotations

An autosomal dominant nonsyndromic deafness that has material basis in mutation in the CRYM gene on chromosome 16p12.

Identifier: DOID:0110566
Synonyms: autosomal dominant deafness 40; AUTOSOMAL DOMINANT NONSYNDROMIC HEARING LOSS 40; DFNA40
Parent terms: is a autosomal dominant nonsyndromic deafness
Evidence codes: ISO sequence orthology

Genes annotated directly (1):
- Crym (crystallin, mu): ISO from OMIM; ISO from ClinVar PMID:24033266
